A KEGG organism pathway
Organism: Thermodesulfobacterium commune (Prokaryotes > Bacteria > Thermodesulfobacteriota > Thermodesulfobacterium)
The steps and any description are KEGG's general ones. This genome's genes are matched to them by orthology.

[Reaction sequence 1]
1) Pyruvate => (S)-2-Acetolactate. (S)-2-Acetolactate + CO2 <=> 2 Pyruvate (R00226, EC 2.2.1.6). Catalysed by acetolactate synthase I/II/III large subunit: HL41_05655; acetolactate synthase I/III small subunit: HL41_05660.
2) (S)-2-Acetolactate <=> 3-Hydroxy-3-methyl-2-oxobutanoic acid (R05071, EC 1.1.1.86). Catalysed by ketol-acid reductoisomerase: HL41_08870.
3) 3-Hydroxy-3-methyl-2-oxobutanoic acid <=> (R)-2,3-Dihydroxy-3-methylbutanoate. (R)-2,3-Dihydroxy-3-methylbutanoate + NADP+ <=> 3-Hydroxy-3-methyl-2-oxobutanoic acid + NADPH + H+ (R04440, EC 1.1.1.86). Catalysed by ketol-acid reductoisomerase: HL41_08870.
Alternative to steps 2-3: (S)-2-Acetolactate => (R)-2,3-Dihydroxy-3-methylbutanoate. (R)-2,3-Dihydroxy-3-methylbutanoate + NADP+ <=> (S)-2-Acetolactate + NADPH + H+ (R04439, EC 1.1.1.86). Catalysed by ketol-acid reductoisomerase: HL41_08870.
4) (R)-2,3-Dihydroxy-3-methylbutanoate => 3-Methyl-2-oxobutanoic acid. (R)-2,3-Dihydroxy-3-methylbutanoate <=> 3-Methyl-2-oxobutanoic acid + H2O (R04441, EC 4.2.1.9). Catalysed by dihydroxy-acid dehydratase: HL41_05005.
5) 3-Methyl-2-oxobutanoic acid => L-Valine. L-Valine + 2-Oxoglutarate <=> 3-Methyl-2-oxobutanoic acid + L-Glutamate (R01214, EC 2.6.1.42). Catalysed by branched-chain amino acid aminotransferase: HL41_03820.
6) New starting compound: 2-Oxobutanoate => (S)-2-Aceto-2-hydroxybutanoate. Pyruvate + 2-Oxobutanoate <=> (S)-2-Aceto-2-hydroxybutanoate + CO2 (R08648, EC 2.2.1.6). Catalysed by acetolactate synthase I/II/III large subunit: HL41_05655; acetolactate synthase I/III small subunit: HL41_05660.
7) (S)-2-Aceto-2-hydroxybutanoate <=> (R)-3-Hydroxy-3-methyl-2-oxopentanoate (R05069, EC 1.1.1.86). Catalysed by ketol-acid reductoisomerase: HL41_08870.
8) (R)-3-Hydroxy-3-methyl-2-oxopentanoate <=> (R)-2,3-Dihydroxy-3-methylpentanoate. (R)-2,3-Dihydroxy-3-methylpentanoate + NADP+ <=> (R)-3-Hydroxy-3-methyl-2-oxopentanoate + NADPH + H+ (R05068, EC 1.1.1.86). Catalysed by ketol-acid reductoisomerase: HL41_08870.
9) (R)-2,3-Dihydroxy-3-methylpentanoate => (S)-3-Methyl-2-oxopentanoic acid. (R)-2,3-Dihydroxy-3-methylpentanoate <=> (S)-3-Methyl-2-oxopentanoic acid + H2O (R05070, EC 4.2.1.9). Catalysed by dihydroxy-acid dehydratase: HL41_05005.
10) (S)-3-Methyl-2-oxopentanoic acid => L-Isoleucine. L-Isoleucine + 2-Oxoglutarate <=> (S)-3-Methyl-2-oxopentanoic acid + L-Glutamate (R02199, EC 2.6.1.42). Catalysed by branched-chain amino acid aminotransferase: HL41_03820.

[Reaction sequence 2]
1) 3-Methyl-2-oxobutanoic acid + Acetyl-CoA => alpha-Isopropylmalate. alpha-Isopropylmalate + CoA <=> Acetyl-CoA + 3-Methyl-2-oxobutanoic acid + H2O (R01213, EC 2.3.3.13). Catalysed by 2-isopropylmalate synthase: HL41_05590, HL41_05770.
2) alpha-Isopropylmalate <=> (2R,3S)-3-Isopropylmalate. alpha-Isopropylmalate <=> 2-Isopropylmaleate + H2O (R03968, EC 4.2.1.33). Catalysed by 3-isopropylmalate/(R)-2-methylmalate dehydratase large subunit: HL41_01260; 3-isopropylmalate/(R)-2-methylmalate dehydratase small subunit: leuD (HL41_01255). Then: (2R,3S)-3-Isopropylmalate <=> 2-Isopropylmaleate + H2O (R04001, EC 4.2.1.33). Catalysed by 3-isopropylmalate/(R)-2-methylmalate dehydratase large subunit: HL41_01260; 3-isopropylmalate/(R)-2-methylmalate dehydratase small subunit: leuD.
3) (2R,3S)-3-Isopropylmalate => 4-Methyl-2-oxopentanoate. (2R,3S)-3-Isopropylmalate + NAD+ <=> (2S)-2-Isopropyl-3-oxosuccinate + NADH + H+ (R04426, EC 1.1.1.85). Catalysed by 3-isopropylmalate dehydrogenase: HL41_01830. Then: 4-Methyl-2-oxopentanoate + CO2 <=> (2S)-2-Isopropyl-3-oxosuccinate (R01652). Non-enzymatic.

[Reaction sequence 3 (genes listed for only part of it)]
1) Pyruvate => (R)-2-Methylmalate. Reaction R07399. No gene is listed for this step.
2) (R)-2-Methylmalate => 2-Methylmaleate. (R)-2-Methylmalate <=> 2-Methylmaleate + H2O (R03896, EC 4.2.1.35). Catalysed by 3-isopropylmalate/(R)-2-methylmalate dehydratase large subunit: HL41_01260; 3-isopropylmalate/(R)-2-methylmalate dehydratase small subunit: leuD.
3) 2-Methylmaleate => D-erythro-3-Methylmalate. 2-Methylmaleate + H2O <=> D-erythro-3-Methylmalate (R03898, EC 4.2.1.35). Catalysed by 3-isopropylmalate/(R)-2-methylmalate dehydratase large subunit: HL41_01260; 3-isopropylmalate/(R)-2-methylmalate dehydratase small subunit: leuD.
4) D-erythro-3-Methylmalate => 2-Oxobutanoate. 2-Oxobutanoate + CO2 + NADH + H+ <=> D-erythro-3-Methylmalate + NAD+ (R00994, EC 1.1.1.85). Catalysed by 3-isopropylmalate dehydrogenase: HL41_01830.

[Further reactions]
3-Methyl-2-oxobutanoic acid <=> L-Valine. L-Valine + Pyruvate <=> 3-Methyl-2-oxobutanoic acid + L-Alanine (R01215, EC 2.6.1.66). Catalysed by alanine-synthesizing transaminase: HL41_01015.
L-Leucine <=> 4-Methyl-2-oxopentanoate. L-Leucine + 2-Oxoglutarate <=> 4-Methyl-2-oxopentanoate + L-Glutamate (R01090, EC 2.6.1.42). Catalysed by branched-chain amino acid aminotransferase: HL41_03820.

Name of this pathway: Valine, leucine and isoleucine biosynthesis - Thermodesulfobacterium commune
KEGG pathway tcm00290
Class: Metabolism > Amino acid metabolism

[Modules complete in this genome]
Valine/isoleucine biosynthesis, pyruvate => valine / 2-oxobutanoate => isoleucine (M00019)
Leucine biosynthesis, 2-oxoisovalerate => 2-oxoisocaproate (M00432)
